L-methionine biosynthesis via de novo pathway in Ktedonobacter racemifer DSM 44963

Class: Amino-acid biosynthesis. Proteins placed by automatic annotation (unreviewed entries).

Sub-pathway: L-homoserine from L-aspartate
Step 1 of 3: aspartate kinase (EC 2.7.2.4). Genes: Krac_8301 (D6TMI3), Krac_1142 (D6U6B9)
  L-aspartate + ATP = 4-phospho-L-aspartate + ADP [RHEA:23776]
Step 3 of 3: homoserine dehydrogenase (EC 1.1.1.3). Genes: Krac_10595 (D6THR4), Krac_11193 (D6TJM1)
  L-homoserine + NADP(+) = L-aspartate 4-semialdehyde + NADPH + H(+) [RHEA:15761]

Sub-pathway: L-methionine from L-homocysteine (MetE route)
Step 1 of 1: 5-methyltetrahydropteroyltriglutamate--homocysteine S-methyltransferase (EC 2.1.1.14). Genes: metE (Krac_7207, D6TRJ6)
  5-methyltetrahydropteroyltri-L-glutamate + L-homocysteine = tetrahydropteroyltri-L-glutamate + L-methionine [RHEA:21196]

Sub-pathway: L-methionine from L-homocysteine (MetH route)
Step 1 of 1: methionine synthase (EC 2.1.1.13). Genes: Krac_11199 (D6TJM7)
  (6S)-5-methyl-5,6,7,8-tetrahydrofolate + L-homocysteine = (6S)-5,6,7,8-tetrahydrofolate + L-methionine [RHEA:11172]

Sub-pathway: O-acetyl-L-homoserine from L-homoserine
Step 1 of 1: homoserine O-acetyltransferase (EC 2.3.1.31). Genes: metXA (Krac_8303, D6TMI5)
  L-homoserine + acetyl-CoA = O-acetyl-L-homoserine + CoA [RHEA:13701]
